A KEGG organism pathway
Organism: Paragemmobacter aquarius (Prokaryotes > Bacteria > Alphaproteobacteria > Paragemmobacter)
Projected from a reference pathway through KEGG orthologs, so not all of it need apply to this organism.

Reaction sequence 1 (genes listed for only part of it)
1) Malonyl-[acyl-carrier protein] => Malonyl-[acp] methyl ester. Reaction R09543. No gene is listed for this step.
2) Malonyl-[acp] methyl ester => 3-Ketoglutaryl-[acp] methyl ester. Malonyl-[acp] methyl ester + Malonyl-[acyl-carrier protein] <=> 3-Ketoglutaryl-[acp] methyl ester + CO2 + Acyl-carrier protein (R10115, EC 2.3.1.179, 2.3.1.41). Catalysed by 3-oxoacyl-[acyl-carrier-protein] synthase I: HYN69_12770; 3-oxoacyl-[acyl-carrier-protein] synthase II: fabF (HYN69_10970).
3) 3-Ketoglutaryl-[acp] methyl ester => 3-Hydroxyglutaryl-[acp] methyl ester. 3-Ketoglutaryl-[acp] methyl ester + NADPH + H+ <=> 3-Hydroxyglutaryl-[acp] methyl ester + NADP+ (R10116, EC 1.1.1.100). Catalysed by 3-oxoacyl-[acyl-carrier protein] reductase: HYN69_11705, HYN69_03115, HYN69_08360, HYN69_05915, HYN69_10355, HYN69_10360, HYN69_10985, HYN69_19925.
4) 3-Hydroxyglutaryl-[acp] methyl ester => Enoylglutaryl-[acp] methyl ester. 3-Hydroxyglutaryl-[acp] methyl ester <=> Enoylglutaryl-[acp] methyl ester + H2O (R10117, EC 4.2.1.59). Catalysed by 3-hydroxyacyl-[acyl-carrier-protein] dehydratase: fabZ (HYN69_09425).
5) Enoylglutaryl-[acp] methyl ester => Glutaryl-[acp] methyl ester. Enoylglutaryl-[acp] methyl ester + NADPH + H+ <=> Glutaryl-[acp] methyl ester + NADP+ (R10118, EC 1.3.1.10). Catalysed by enoyl-[acyl-carrier protein] reductase I: HYN69_07390, HYN69_12775.
6) Glutaryl-[acp] methyl ester => 3-Ketopimeloyl-[acp] methyl ester. Glutaryl-[acp] methyl ester + Malonyl-[acyl-carrier protein] <=> 3-Ketopimeloyl-[acp] methyl ester + CO2 + Acyl-carrier protein (R10119, EC 2.3.1.179, 2.3.1.41). Catalysed by 3-oxoacyl-[acyl-carrier-protein] synthase I: HYN69_12770; 3-oxoacyl-[acyl-carrier-protein] synthase II: fabF.
7) 3-Ketopimeloyl-[acp] methyl ester => 3-Hydroxypimeloyl-[acp] methyl ester. 3-Ketopimeloyl-[acp] methyl ester + NADPH + H+ <=> 3-Hydroxypimeloyl-[acp] methyl ester + NADP+ (R10120, EC 1.1.1.100). Catalysed by 3-oxoacyl-[acyl-carrier protein] reductase: HYN69_11705, HYN69_03115, HYN69_08360, HYN69_05915, HYN69_10355, HYN69_10360, HYN69_10985, HYN69_19925.
8) 3-Hydroxypimeloyl-[acp] methyl ester => Enoylpimeloyl-[acp] methyl ester. 3-Hydroxypimeloyl-[acp] methyl ester <=> Enoylpimeloyl-[acp] methyl ester + H2O (R10121, EC 4.2.1.59). Catalysed by 3-hydroxyacyl-[acyl-carrier-protein] dehydratase: fabZ.
9) Enoylpimeloyl-[acp] methyl ester => Pimeloyl-[acyl-carrier protein] methyl ester. Enoylpimeloyl-[acp] methyl ester + NADPH + H+ <=> Pimeloyl-[acyl-carrier protein] methyl ester + NADP+ (R10122, EC 1.3.1.10). Catalysed by enoyl-[acyl-carrier protein] reductase I: HYN69_07390, HYN69_12775.
10) Pimeloyl-[acyl-carrier protein] methyl ester => Pimeloyl-[acyl-carrier protein]. Reaction R09725. No gene is listed for this step.

Further reactions
- Biotin => Biotinyl-5'-AMP. ATP + Biotin <=> Diphosphate + Biotinyl-5'-AMP (R01074, EC 6.3.4.15). Catalysed by BirA family transcriptional regulator, biotin operon repressor / biotin---[acetyl-CoA-carboxylase] ligase: HYN69_05885.
- Biotinyl-5'-AMP => Holo-[carboxylase]. Biotinyl-5'-AMP + Apo-[carboxylase] <=> AMP + Holo-[carboxylase] (R05145, EC 6.3.4.15). Catalysed by BirA family transcriptional regulator, biotin operon repressor / biotin---[acetyl-CoA-carboxylase] ligase: HYN69_05885.

The pathway described above: Biotin metabolism - Paragemmobacter aquarius
KEGG pathway geh00780
Class: Metabolism > Metabolism of cofactors and vitamins
